A KEGG organism pathway
Organism: Sinorhizobium americanum (Prokaryotes > Bacteria > Alphaproteobacteria > Sinorhizobium)
Genes are placed on KEGG's reference pathway by orthology. The organism may not use every step.

Reaction sequence 1 (genes listed for only part of it):
1) Sulfur-carrier protein => Adenylyl-[sulfur-carrier protein]. Reaction R07459. No gene is listed for this step.
2) Adenylyl-[sulfur-carrier protein] => Thiocarboxy-[sulfur-carrier protein]. Reaction R07461. No gene is listed for this step.
3) New starting compound: Glycine => Iminoglycine. Glycine + Oxygen <=> Iminoglycine + Hydrogen peroxide (R07463, EC 1.4.3.19). Catalysed by glycine oxidase: thiO (SAMCFNEI73_Ch2734), thiO (SAMCFNEI73_pC1979).
4) 1-Deoxy-D-xylulose 5-phosphate + Iminoglycine + Thiocarboxy-[sulfur-carrier protein] => 2-[(2R,5Z)-2-Carboxy-4-methylthiazol-5(2H)-ylidene]ethyl phosphate. 1-Deoxy-D-xylulose 5-phosphate + Iminoglycine + Thiocarboxy-[sulfur-carrier protein] <=> 2-[(2R,5Z)-2-Carboxy-4-methylthiazol-5(2H)-ylidene]ethyl phosphate + Sulfur-carrier protein + 2 H2O (R10247, EC 2.8.1.10). Catalysed by thiazole synthase: thiG (SAMCFNEI73_pC1981).
5) 2-[(2R,5Z)-2-Carboxy-4-methylthiazol-5(2H)-ylidene]ethyl phosphate => 2-(2-Carboxy-4-methylthiazol-5-yl)ethyl phosphate. Reaction R09977. No gene is listed for this step.
6) New starting compound: Aminoimidazole ribotide => 4-Amino-2-methyl-5-(phosphooxymethyl)pyrimidine. Aminoimidazole ribotide + S-Adenosyl-L-methionine <=> 4-Amino-2-methyl-5-(phosphooxymethyl)pyrimidine + 5'-Deoxyadenosine + L-Methionine + Formate + CO (R03472, EC 4.1.99.17). Catalysed by phosphomethylpyrimidine synthase: thiC (SAMCFNEI73_pC1978).
7) 4-Amino-2-methyl-5-(phosphooxymethyl)pyrimidine => 4-Amino-5-hydroxymethyl-2-methylpyrimidine diphosphate. ATP + 4-Amino-2-methyl-5-(phosphooxymethyl)pyrimidine <=> ADP + 4-Amino-5-hydroxymethyl-2-methylpyrimidine diphosphate (R04509, EC 2.7.4.7). Catalysed by hydroxymethylpyrimidine/phosphomethylpyrimidine kinase: thiD (SAMCFNEI73_pC1267).
8) 4-Amino-5-hydroxymethyl-2-methylpyrimidine diphosphate + 2-(2-Carboxy-4-methylthiazol-5-yl)ethyl phosphate => Thiamin monophosphate. 4-Amino-5-hydroxymethyl-2-methylpyrimidine diphosphate + 2-(2-Carboxy-4-methylthiazol-5-yl)ethyl phosphate <=> Thiamin monophosphate + Diphosphate + CO2 (R10712, EC 2.5.1.3). Catalysed by thiamine-phosphate pyrophosphorylase: thiE (SAMCFNEI73_Ch3201), thiE (SAMCFNEI73_pC1982).
9) Thiamin monophosphate => Thiamin diphosphate. Reaction R00617. No gene is listed for this step.

Reaction sequence 2 (genes listed for only part of it):
1) 5-(2-Hydroxyethyl)-4-methylthiazole => 4-Methyl-5-(2-phosphooxyethyl)thiazole. Reaction R04448. No gene is listed for this step.
2) New starting compound: 4-Amino-5-hydroxymethyl-2-methylpyrimidine => 4-Amino-2-methyl-5-(phosphooxymethyl)pyrimidine. ATP + 4-Amino-5-hydroxymethyl-2-methylpyrimidine <=> ADP + 4-Amino-2-methyl-5-(phosphooxymethyl)pyrimidine (R03471, EC 2.7.1.49). Catalysed by hydroxymethylpyrimidine/phosphomethylpyrimidine kinase: thiD.
3) 4-Amino-2-methyl-5-(phosphooxymethyl)pyrimidine => 4-Amino-5-hydroxymethyl-2-methylpyrimidine diphosphate. Reaction R04509 (thiD), as in step 7 of reaction sequence 1.
4) 4-Amino-5-hydroxymethyl-2-methylpyrimidine diphosphate + 4-Methyl-5-(2-phosphooxyethyl)thiazole => Thiamin monophosphate. 4-Amino-5-hydroxymethyl-2-methylpyrimidine diphosphate + 4-Methyl-5-(2-phosphooxyethyl)thiazole <=> Diphosphate + Thiamin monophosphate (R03223, EC 2.5.1.3). Catalysed by thiamine-phosphate pyrophosphorylase: thiE.

Further reactions:
* Thiamin monophosphate => Thiamine. Thiamin monophosphate + H2O <=> Thiamine + Orthophosphate (R02135, EC 3.1.3.1). Catalysed by alkaline phosphatase: phoB (SAMCFNEI73_pC1762).
* Thiamine => Thiamin diphosphate. ATP + Thiamine <=> AMP + Thiamin diphosphate (R00619, EC 2.7.6.2). Catalysed by thiamine pyrophosphokinase: SAMCFNEI73_Ch3631.
* Thiamin diphosphate => Thiamin triphosphate. Thiamin diphosphate + ADP <=> Thiamin triphosphate + AMP (R11319, EC 2.7.4.3). Catalysed by adenylate kinase: adk (SAMCFNEI73_Ch1499), SAMCFNEI73_pC1481.
* D-Glyceraldehyde 3-phosphate + Pyruvate => 1-Deoxy-D-xylulose 5-phosphate. Pyruvate + D-Glyceraldehyde 3-phosphate <=> 1-Deoxy-D-xylulose 5-phosphate + CO2 (R05636, EC 2.2.1.7). Catalysed by 1-deoxy-D-xylulose-5-phosphate synthase: dxs (SAMCFNEI73_Ch0928).
* [Enzyme]-cysteine + L-Cysteine => [Enzyme]-S-sulfanylcysteine. [Enzyme]-cysteine + L-Cysteine <=> [Enzyme]-S-sulfanylcysteine + L-Alanine (R07460, EC 2.8.1.7). Catalysed by cysteine desulfurase: nifS (SAMCFNEI73_Ch1926), nifS (SAMCFNEI73_pB0095), SAMCFNEI73_pB0505.

The pathway described above: Thiamine metabolism - Sinorhizobium americanum
KEGG pathway same00730
Class: Metabolism > Metabolism of cofactors and vitamins
